# Adipocytokine signaling pathway - Suncus etruscus (white-toothed pygmy shrew)
KEGG pathway setr04920
Organism: Suncus etruscus (white-toothed pygmy shrew) (Eukaryotes > Animals > Mammals > Eulipotyphla)
Genes are placed on KEGG's reference pathway by orthology. The organism may not use every step.
Class: Organismal Systems > Endocrine system

Increased adipocyte volume and number are positively correlated with leptin production, and negatively correlated with production of adiponectin. Leptin is an important regulator of energy intake and metabolic rate primarily by acting at hypothalamic nuclei. Leptin exerts its anorectic effects by modulating the levels of neuropeptides such as NPY, AGRP, and alpha-MSH. This leptin action is through the JAK kinase, STAT3 phosphorylation, and nuclear transcriptional effect. Adiponectin lowers plasma glucose and FFAs. These effects are partly accounted for by adiponectin-induced AMPK activation, which in turn stimulates skeletal muscle fatty acid oxidation and glucose uptake. Furthermore, activation of AMPK by adiponectin suppresses endogenous glucose production, concomitantly with inhibition of PEPCK and G6Pase expression. The proinflammatory cytokine TNFalpha has been implicated as a link between obesity and insulin resistance. TNFalpha interferes with early steps of insulin signaling. Several data have shown that TNFalpha inhibits IRS1 tyrosine phosphorylation by promoting its serine phosphorylation. Among the serine/threonine kinases activated by TNFalpha, JNK, mTOR and IKK have been shown to be involved in this phosphorylation.

## Interactions and regulation (reference wiring, genes placed by orthology)
TNF activates TNFRSF1A.
TNFRSF1A activates TRADD.
TRADD activates TRAF2.
TRAF2 indirectly activates MTOR, MAPK9/MAPK10/MAPK8 and CHUK/IKBKB/IKBKG.
MTOR inhibits IRS1 group (IRS1, IRS2, IRS4, 126029954 [IRS3]).
CHUK/IKBKB/IKBKG phosphorylates NFKBIB/NFKBIA/NFKBIE.
CHUK/IKBKB/IKBKG inhibits IRS1 group by phosphorylation.
MAPK9/MAPK10/MAPK8 inhibits IRS1 group by phosphorylation.
NFKB1/RELA dissociates from NFKBIB/NFKBIA/NFKBIE.
NFKB1/RELA induces expression of SOCS3.
SOCS3 inhibits IRS1 group, LEPR and JAK2.
LEPR activates JAK2.
LEPR indirectly activates PPARA and STK11.
JAK2 activates STAT3 and PTPN11/126002199 [PTPN11] by phosphorylation.
STAT3 induces expression of SOCS3, POMC and CPT1A/CPT1B/CPT1C.
STAT3 represses expression of PPARGC1A, AGRP and NPY.
CPT1A/CPT1B/CPT1C is linked to ACSL5 group (ACSL5, ACSL4, ACSL3, ACSL1, ACSL6, ACSBG1, 125997255 [ACSL]) via Acyl-CoA.
ACSL5 group is linked to Fatty acid (relation type not given).
PPARA induces expression of CPT1A/CPT1B/CPT1C.
PPARA is linked to Long-chain fatty acid (relation type not given).
STK11 activates PRKAA1 group (PRKAA1, PRKAA2, PRKAB2, PRKAB1, PRKAG3, PRKAG2, PRKAG1) by phosphorylation.
PRKAA1 group indirectly activates SLC2A4/SLC2A1.
PRKAA1 group indirectly inhibits PCK2/PCK1 and G6PC1/G6PC2/G6PC3.
PRKAA1 group inhibits ACACB by phosphorylation.
ACACB is linked to CPT1A/CPT1B/CPT1C via Malonyl-CoA.
PRKCQ activates CHUK/IKBKB/IKBKG and MAPK9/MAPK10/MAPK8.
PRKCQ is linked to Diacylglycerol (relation type not given).
AKT3/AKT2/AKT1 is linked to N-Acylsphingosine (relation type not given).
126022453 [CD36]/126022459 [CD36] is linked to Fatty acid (relation type not given).
LEP activates LEPR.
ADIPOQ activates ADIPOR1 group (ADIPOR1, ADIPOR2, 125999227 [ADIPOR], 126007266 [ADIPOR]).
ADIPOR1 group indirectly activates PPARA.
ADIPOR1 group binds APPL1.
Calcium cation activates CAMKK2.
CAMKK2 activates PRKAA1 group by phosphorylation.
RXRA/RXRB/RXRG is linked to 9-cis-Retinoic acid (relation type not given).

## Genes
ACSL5 (125994901): long-chain-fatty-acid--CoA ligase 5 [K01897; EC 6.2.1.3]
RXRB (125995682): retinoic acid receptor RXR-beta isoform X1 [K08525]
TNF (125996221): tumor necrosis factor [K03156]
NFKBIE (125996581): NF-kappa-B inhibitor epsilon [K05872]
125997255: LOW QUALITY PROTEIN: long-chain-fatty-acid--CoA ligase 4-like [K01897; EC 6.2.1.3]
SLC2A4 (125997945): solute carrier family 2, facilitated glucose transporter member 4 [K07191]
NFKBIA (125998702): NF-kappa-B inhibitor alpha [K04734]
IRS4 (125999066): LOW QUALITY PROTEIN: insulin receptor substrate 4 [K17446]
IKBKG (125999080): NF-kappa-B essential modulator isoform X1 [K07210]
125999227: adiponectin receptor [K07297]
ACSL4 (125999504): long-chain-fatty-acid--CoA ligase 4 isoform X1 [K01897; EC 6.2.1.3]
PRKAA1 (126000044): LOW QUALITY PROTEIN: 5'-AMP-activated protein kinase catalytic subunit alpha-1 [K07198; EC 2.7.11.31]
G6PC1 (126000890): LOW QUALITY PROTEIN: glucose-6-phosphatase catalytic subunit 1 [K01084; EC 3.1.3.9]
ACSL3 (126000969): fatty acid CoA ligase Acsl3 [K01897; EC 6.2.1.3]
IRS1 (126001122): insulin receptor substrate 1 [K16172]
PRKAG3 (126001663): 5'-AMP-activated protein kinase subunit gamma-3 [K07200]
PCK2 (126001919): phosphoenolpyruvate carboxykinase [GTP], mitochondrial [K01596; EC 4.1.1.32]
126002199: LOW QUALITY PROTEIN: tyrosine-protein phosphatase non-receptor type 11-like [K07293; EC 3.1.3.48]
ADIPOR1 (126004198): adiponectin receptor protein 1 [K07297]
PPARA (126006180): peroxisome proliferator-activated receptor alpha [K07294]
CPT1B (126006359): carnitine O-palmitoyltransferase 1, muscle isoform [K19523; EC 2.3.1.21]
IKBKB (126006407): inhibitor of nuclear factor kappa-B kinase subunit beta isoform X1 [K07209; EC 2.7.11.10]
ACSL1 (126006820): long-chain-fatty-acid--CoA ligase 1 isoform X1 [K01897; EC 6.2.1.3]
TNFRSF1A (126006951): LOW QUALITY PROTEIN: tumor necrosis factor receptor superfamily member 1A [K03158]
126007266: adiponectin receptor [K07297]
G6PC2 (126009115): glucose-6-phosphatase 2 isoform X1 [K01084; EC 3.1.3.9]
TRAF2 (126009254): TNF receptor-associated factor 2 [K03173; EC 2.3.2.27]
RXRA (126009545): retinoic acid receptor RXR-alpha [K08524]
JAK2 (126009984): tyrosine-protein kinase JAK2 [K04447; EC 2.7.10.2]
PRKAA2 (126010983): LOW QUALITY PROTEIN: 5'-AMP-activated protein kinase catalytic subunit alpha-2 [K07198; EC 2.7.11.31]
SLC2A1 (126011106): solute carrier family 2, facilitated glucose transporter member 1 [K07299]
MTOR (126011494): serine/threonine-protein kinase mTOR [K07203; EC 2.7.11.1]
LEPR (126011639): leptin receptor [K05062]
LEP (126011924): leptin [K05424]
ADIPOQ (126011986): adiponectin [K07296]
APPL1 (126013203): DCC-interacting protein 13-alpha isoform X1 [K08733]
PRKCQ (126013283): protein kinase C theta type [K18052; EC 2.7.11.13]
PCK1 (126013306): phosphoenolpyruvate carboxykinase, cytosolic [GTP] [K01596; EC 4.1.1.32]
AKT3 (126013417): RAC-gamma serine/threonine-protein kinase isoform X1 [K04456; EC 2.7.11.1]
SOCS3 (126013658): suppressor of cytokine signaling 3 [K04696]
RXRG (126014302): LOW QUALITY PROTEIN: retinoic acid receptor RXR-gamma [K08526]
PRKAG2 (126014825): 5'-AMP-activated protein kinase subunit gamma-2 isoform X1 [K07200]
IRS2 (126015552): insulin receptor substrate 2 [K07187]
MAPK9 (126015663): mitogen-activated protein kinase 9 isoform X1 [K04440; EC 2.7.11.24]
G6PC3 (126018615): glucose-6-phosphatase 3 [K01084; EC 3.1.3.9]
RELA (126019025): transcription factor p65 [K04735]
CPT1A (126019050): carnitine O-palmitoyltransferase 1, liver isoform [K08765; EC 2.3.1.21]
NPY (126020044): pro-neuropeptide Y [K05232]
STAT3 (126020260): signal transducer and activator of transcription 3 [K04692]
PRKAB2 (126020754): 5'-AMP-activated protein kinase subunit beta-2 [K07199]
ADIPOR2 (126022342): adiponectin receptor protein 2 [K07297]
126022453: platelet glycoprotein 4 [K06259]
126022459: platelet glycoprotein 4-like [K06259]
PRKAG1 (126022562): 5'-AMP-activated protein kinase subunit gamma-1 [K07200]
ACSBG1 (126022756): long-chain-fatty-acid--CoA ligase ACSBG1 [K15013; EC 6.2.1.3]
POMC (126024045): pro-opiomelanocortin [K05228]
CPT1C (126027189): carnitine O-palmitoyltransferase 1, brain isoform isoform X1 [K19524; EC 2.3.1.21]
AGRP (126027462): agouti-related protein [K05231]
TRADD (126027480): tumor necrosis factor receptor type 1-associated DEATH domain protein [K03171]
NFKB1 (126027544): nuclear factor NF-kappa-B p105 subunit [K02580]
NFKBIB (126027696): NF-kappa-B inhibitor beta [K02581]
ACSL6 (126027726): long-chain-fatty-acid--CoA ligase 6 isoform X1 [K01897; EC 6.2.1.3]
AKT2 (126028133): RAC-beta serine/threonine-protein kinase [K04456; EC 2.7.11.1]
STK11 (126029629): serine/threonine-protein kinase STK11 [K07298; EC 2.7.11.1]
126029954: insulin receptor substrate 3 [K17445]
CAMKK2 (126030591): calcium/calmodulin-dependent protein kinase kinase 2 [K07359; EC 2.7.11.17]
PRKAB1 (126030640): 5'-AMP-activated protein kinase subunit beta-1 [K07199]
PTPN11 (126031062): tyrosine-protein phosphatase non-receptor type 11 isoform X1 [K07293; EC 3.1.3.48]
ACACB (126031109): acetyl-CoA carboxylase 2 [K01946; EC 6.4.1.2, 6.3.4.14, 2.1.3.15]
MAPK10 (126032054): mitogen-activated protein kinase 10 isoform X1 [K04440; EC 2.7.11.24]
PPARGC1A (126032337): peroxisome proliferator-activated receptor gamma coactivator 1-alpha isoform X1 [K07202]
AKT1 (126033346): RAC-alpha serine/threonine-protein kinase [K04456; EC 2.7.11.1]
MAPK8 (126033690): mitogen-activated protein kinase 8 isoform X1 [K04440; EC 2.7.11.24]
CHUK (126033816): inhibitor of nuclear factor kappa-B kinase subunit alpha [K04467; EC 2.7.11.10]

## Compounds on the reference map, across all species
Acyl-CoA; Calcium cation; Malonyl-CoA; Fatty acid; Diacylglycerol; N-Acylsphingosine; Long-chain fatty acid; 9-cis-Retinoic acid

## Related pathways
MAPK signaling pathway; Insulin signaling pathway
